Glutathione metabolism in Providencia heimbachae ATCC 35613

Class: Sulfur metabolism. Proteins placed by automatic annotation (unreviewed entries).

Member: glutathione gamma-glutamate hydrolase (EC 3.4.19.13); gamma-glutamyltransferase (EC 2.3.2.2). Genes: M998_2814 (A0A1B7JPX4)
  glutathione + H2O = L-cysteinylglycine + L-glutamate [RHEA:28807]
  an N-terminal (5-L-glutamyl)-[peptide] + an alpha-amino acid = 5-L-glutamyl amino acid + an N-terminal L-alpha-aminoacyl-[peptide] [RHEA:23904]
  an S-substituted glutathione + H2O = an S-substituted L-cysteinylglycine + L-glutamate [RHEA:59468]
